L-phenylalanine biosynthesis in Paenibacillus protaetiae

Class: Amino-acid biosynthesis. Proteins placed by automatic annotation (unreviewed entries).

Sub-pathway: phenylpyruvate from prephenate
Step 1 of 1: prephenate dehydratase (EC 4.2.1.51). Genes: pheA (ET464_01010, A0A4P6ERL8)
  prephenate + H(+) = 3-phenylpyruvate + CO2 + H2O [RHEA:21648]
